# Bacterial secretion system - Gloeobacter kilaueensis
KEGG pathway glj03070
Organism: Gloeobacter kilaueensis (Prokaryotes > Bacteria > Cyanobacteriota > Gloeobacter)
Projected from a reference pathway through KEGG orthologs, so not all of it need apply to this organism.
Class: Environmental Information Processing > Membrane transport

Genes
* gspE (GKIL_3550): general secretory pathway protein E [K02454; EC 7.4.2.8]
* secD (GKIL_4454): protein-export membrane protein SecD [K03072]
* secF (GKIL_4455): preprotein translocase subunit SecF [K03074]
* secE (GKIL_0763): preprotein translocase subunit SecE [K03073]
* secG (GKIL_0765): preprotein translocase subunit SecG [K03075]
* secY (GKIL_2697): preprotein translocase subunit SecY [K03076]
* yidC (GKIL_1519): inner membrane protein translocase component YidC [K03217]
* secA (GKIL_1100): preprotein translocase subunit SecA [K03070; EC 7.4.2.8]
* ftsY (GKIL_4338): signal recognition particle-docking protein FtsY [K03110]
* ffh (GKIL_0774): signal recognition particle protein SRP54 [K03106; EC 3.6.5.4]
* tatA (GKIL_0427): twin-arginine translocation protein, TatA/E family subunit [K03116]
* tatA (GKIL_1063): twin arginine translocase protein A [K03116]
* tatC (GKIL_2213): Sec-independent protein translocase, TatC subunit [K03118]
